A KEGG organism pathway
Organism: Delphinus delphis (saddleback dolphin) (Eukaryotes > Animals > Mammals > Artiodactyla)
Derived from the reference map by orthology, which does not show that the pathway is active here.

Interactions and regulation (reference wiring, genes placed by orthology)
  LAMA1/LAMA2 binds DAG1.
  DAG1 binds DAG1.
  DAG1 binds DMD (missing interaction).
  DAG1 binds the complex of SGCD + SGCG/SGCZ + SGCB + SGCA/SGCE.
  DMD binds ACTG1/ACTB/132439203 [ACTB_G1] (missing interaction).
  CD55 indirectly activates FYN and ABL1/ABL2.
  FYN activates CAV1 by phosphorylation.
  ABL1/ABL2 activates RAC1/RAC2/RAC3.
  SSPN binds the complex of SGCD + SGCG/SGCZ + SGCB + SGCA/SGCE.
  CAV3 binds NOS1.
  NOS1 binds the complex of SNTA1/SNTB1/SNTB2 + DTNA + DMD.
  CD40LG activates CD40.
  CD80/CD86 activates CD28.
  ICAM1 activates ITGAL/ITGB2.
  CASP8 activates BID.
  BID indirectly activates 132424235 [CYC].
  132424235 [CYC] activates CASP9.
  CASP9 activates CASP3.

Genes
  CASP3 (132417611): (RefSeq) caspase-3 isoform X1 [K02187; EC 3.4.22.56]
  CD40 (132438465): tumor necrosis factor receptor superfamily member 5 [K03160]
  CD40LG (132418076): CD40 ligand [K03161]
  EIF4G1 (132424874): translation initiation factor 4G [K03260]
  EIF4G3 (132428057): translation initiation factor 4G [K03260]
  EIF4G2 (132430276): translation initiation factor 4G [K03260]
  CD55 (132413486): decay accelerating factor [K04006]
  RAC1 (132438343): Ras-related C3 botulinum toxin substrate 1 [K04392]
  CASP8 (132428440): (RefSeq) caspase-8 isoform X1 [K04398; EC 3.4.22.61]
  CASP9 (132427374): (RefSeq) caspase-9 isoform X1 [K04399; EC 3.4.22.62]
  CCND1 (132430150): G1/S-specific cyclin-D1 [K04503]
  BID (132433392): BH3 interacting domain death agonist [K04726]
  CD80 (132424709): CD80 antigen [K05412]
  CD86 (132424403): CD86 antigen [K05413]
  LAMA1 (132435733): laminin, alpha 1/2 [K05637]
  LAMA2 (132436931): laminin, alpha 1/2 [K05637]
  ACTG1 (132414321): (RefSeq) actin, cytoplasmic 2 [K05692]
  ACTB (132438365): (RefSeq) actin, cytoplasmic 1 [K05692]
  132439203: actin, cytoplasmic 1-like [K05692]
  FYN (132436982): (RefSeq) tyrosine-protein kinase Fyn isoform X1 [K05703; EC 2.7.10.2]
  ITGAL (132438150): integrin alpha L [K05718]
  DAG1 (132432295): dystroglycan 1 [K06265]
  CAV1 (132431153): caveolin 1 [K06278]
  ITGB2 (132424507): integrin beta 2 [K06464]
  CD28 (132428053): CD28 antigen [K06470]
  ICAM1 (132422751): intercellular adhesion molecule 1 [K06490]
  ABL1 (132426990): (RefSeq) tyrosine-protein kinase ABL1 isoform X1 [K06619; EC 2.7.10.2]
  CXADR (132424614): coxsackievirus and adenovirus receptor [K06788]
  132421205: immunoglobulin heavy chain [K06856]
  PRF1 (132439446): perforin 1 [K07818]
  RAC2 (132434054): Ras-related C3 botulinum toxin substrate 2 [K07860]
  RAC3 (132414828): Ras-related C3 botulinum toxin substrate 3 [K07861]
  132424235: cytochrome c-like [K08738]
  ABL2 (132439864): (RefSeq) tyrosine-protein kinase ABL2 isoform X1 [K08887; EC 2.7.10.2]
  DMD (132418013): dystrophin [K10366]
  SGCD (132423106): delta-sarcoglycan [K12563]
  SGCG (132413871): gamma-sarcoglycan [K12564]
  SGCA (132414143): alpha-sarcoglycan [K12565]
  SGCB (132425980): beta-sarcoglycan [K12566]
  CAV3 (132432479): caveolin 3 [K12959]
  NOS1 (132436395): (RefSeq) nitric oxide synthase 1 [K13240; EC 1.14.13.39]
  132420412: myosin-7 [K17751]
  SSPN (132433559): sarcospan [K22194]
  SNTA1 (132437718): alpha-syntrophin [K24063]
  SNTB1 (132413239): beta-syntrophin [K24064]
  SNTB2 (132416731): beta-syntrophin [K24064]
  DTNA (132436225): dystrobrevin alpha [K26998]
  SGCE (132430647): epsilon-sarcoglycan [K27061]
  SGCZ (132417648): zeta-sarcoglycan [K27062]

Name of this pathway: Viral myocarditis - Delphinus delphis (saddleback dolphin)
KEGG pathway ddp05416
Class: Human Diseases > Cardiovascular disease
